Organism: Actinidia chinensis
Source: MapMan bin assignment (PLAZA 5.0)

Genes assigned to this bin (3):
- Actinidia12253
- Actinidia14463
- Actinidia25032

MapMan bin: Protein modification > phosphorylation > TKL protein kinase superfamily > protein kinase (LRR-IV)
Identifier: 18.4.1.4
Parent bin: Protein modification > phosphorylation > TKL protein kinase superfamily
